A KEGG organism pathway
Organism: Streptomyces xanthophaeus (Prokaryotes > Bacteria > Actinomycetota > Streptomyces)
Genes are placed on KEGG's reference pathway by orthology. The organism may not use every step.

Reaction sequence 1 (genes listed for only part of it)
1) Triacylglycerol => 1,2-Diacyl-sn-glycerol. Triacylglycerol + H2O <=> 1,2-Diacyl-sn-glycerol + Fatty acid (R02250, EC 3.1.1.3). Catalysed by triacylglycerol lipase: estB_3 (KPP03845_102623).
2) 1,2-Diacyl-sn-glycerol => 1-Acylglycerol. 1,2-Diacyl-sn-glycerol + H2O <=> 1-Acylglycerol + Fatty acid (R02687, EC 3.1.1.3). Catalysed by triacylglycerol lipase: estB_3.
3) 1-Acylglycerol => Glycerol. Reaction R01351. No gene is listed for this step.

Further reactions
- 1-Acyl-sn-glycerol 3-phosphate => Phosphatidate. Phosphatidate + CoA <=> 1-Acyl-sn-glycerol 3-phosphate + Acyl-CoA (R02241, EC 2.3.1.51). Catalysed by 1-acyl-sn-glycerol-3-phosphate acyltransferase: plsC_2 (KPP03845_101455), plsC_3 (KPP03845_101809), plsC_4 (KPP03845_101992), plsC_5 (KPP03845_102370).
- 1,2-Diacyl-sn-glycerol => Triacylglycerol. Triacylglycerol + CoA <=> 1,2-Diacyl-sn-glycerol + Acyl-CoA (R02251, EC 2.3.1.20). Catalysed by wax synthase / diacylglycerol O-acyltransferase: tgs1 (KPP03845_101235).
- sn-Glycerol 3-phosphate => Glycerol. sn-Glycerol 3-phosphate + H2O <=> Glycerol + Orthophosphate (R00841, EC 3.1.3.21). Catalysed by glycerol-1-phosphatase: KPP03845_102025.
- Glycerol => sn-Glycerol 3-phosphate. ATP + Glycerol <=> ADP + sn-Glycerol 3-phosphate (R00847, EC 2.7.1.30). Catalysed by glycerol kinase: glpK (KPP03845_101892).
- 1,2-Diacyl-sn-glycerol => Phosphatidate. ATP + 1,2-Diacyl-sn-glycerol <=> ADP + Phosphatidate (R02240, EC 2.7.1.107). Catalysed by diacylglycerol kinase (ATP): dagK_1 (KPP03845_101863).
- Digalactosyl-diacylglycerol => 1,2-Diacyl-3-beta-D-galactosyl-sn-glycerol. Digalactosyl-diacylglycerol + H2O <=> 1,2-Diacyl-3-beta-D-galactosyl-sn-glycerol + D-Galactose (R04470, EC 3.2.1.22). Catalysed by alpha-galactosidase: agaA_2 (KPP03845_106234).
- Glycerol <=> Glycerone. Glycerol + NAD+ <=> Glycerone + NADH + H+ (R01034, EC 1.1.1.6). Catalysed by glycerol dehydrogenase: gldA (KPP03845_101127).
- Glycerone => Glycerone phosphate. Phosphoenolpyruvate + Glycerone <=> Pyruvate + Glycerone phosphate (R01012, EC 2.7.1.121). Catalysed by phosphoenolpyruvate---glycerone phosphotransferase subunit DhaK: dhaK (KPP03845_101128).
- D-Glyceraldehyde <=> D-Glycerate. D-Glyceraldehyde + NAD+ + H2O <=> D-Glycerate + NADH + H+ (R01752, EC 1.2.1.3). Catalysed by aldehyde dehydrogenase (NAD+): puuC (KPP03845_101681), ald_1 (KPP03845_101937), geoB (KPP03845_102554), yfmT (KPP03845_103539), aldA (KPP03845_104679).
- D-Glycerate => 2-Phospho-D-glycerate. D-Glycerate + ATP <=> 2-Phospho-D-glycerate + ADP (R08572, EC 2.7.1.165). Catalysed by glycerate 2-kinase: garK (KPP03845_105960).
- Glycerol <=> D-Glyceraldehyde. Glycerol + NADP+ <=> D-Glyceraldehyde + NADPH + H+ (R01041, EC 1.1.1.2). Catalysed by alcohol dehydrogenase (NADP+): adhc1 (KPP03845_104709).

Name of this pathway: Glycerolipid metabolism - Streptomyces xanthophaeus
KEGG pathway sxt00561
Class: Metabolism > Lipid metabolism
